Lipoprotein biosynthesis (N-acyl transfer) in Chitinophaga japonensis

Class: Protein modification. Proteins placed by automatic annotation (unreviewed entries).

Member: apolipoprotein N-acyltransferase (EC 2.3.1.269). Genes: lnt (LX66_0100, A0A562TCL5)
  N-terminal S-1,2-diacyl-sn-glyceryl-L-cysteinyl-[lipoprotein] + a glycerophospholipid = N-acyl-S-1,2-diacyl-sn-glyceryl-L-cysteinyl-[lipoprotein] + a 2-acyl-sn-glycero-3-phospholipid + H(+) [RHEA:48228]
